Organism: Dioscorea dumetorum
Source: MapMan bin assignment (PLAZA 5.0)

Genes assigned to this bin (1):
- DDU613G0024

MapMan bin: Photosynthesis > photophosphorylation > photosystem I > assembly and maintenance > assembly factor (PSA3)
Identifier: 1.1.4.3.8
Parent bin: Photosynthesis > photophosphorylation > photosystem I > assembly and maintenance
